One subsystem of Gut microbiome atlas model msp_0404, a genome-scale metabolic model of unclassified Clostridiales 5 (metagenomic species pangenome msp_0404): 3 reactions.
The model file names no subsystems; reactions are grouped by the subsystem or pathway that their identifiers have in BiGG, VMH, KEGG or MetaCyc, so a group may be only a fragment of its pathway.

1. L-threo-3-Methylaspartate carboxy-aminomethylmutase, EC 5.4.99.1
   L-threo-3-Methylaspartate <=> L-Glutamate  (cytosol)

2. Itaconate:CoA ligase (ADP-forming), EC 6.2.1.5
   ATP + CoA + Itaconate <=> ADP + Phosphate + Itaconyl-CoA  (cytosol)

3. L-threo-3-Methylaspartate ammonia-lyase, EC 4.3.1.2
   L-threo-3-Methylaspartate <=> NH3 + Mesaconate  (cytosol)

Subsystem: C5-Branched dibasic acid metabolism